Organism: Punica granatum
Source: MapMan bin assignment (PLAZA 5.0)

Genes assigned to this bin (1):
- PGR042G1393

MapMan bin: Protein modification > acetylation > NatC N-terminal acetylase complex > catalytic component NAA30
Identifier: 18.2.3.1
Parent bin: Protein modification > acetylation > NatC N-terminal acetylase complex
